Selenocompound metabolism - Bacillus velezensis YAU B9601-Y2
KEGG pathway bya00450
Organism: Bacillus velezensis YAU B9601-Y2 (Prokaryotes > Bacteria > Bacilli > Bacillus)
Derived from the reference map by orthology, which does not show that the pathway is active here.
Class: Metabolism > Metabolism of other amino acids

## Reactions
  L-Selenocysteine => L-Alanine + Hydrogen selenide. L-Selenocysteine + Reduced acceptor <=> Hydrogen selenide + L-Alanine + Acceptor (R03599, EC 4.4.1.16). Catalysed by cysteine desulfurase / selenocysteine lyase: sufS (BANAU_3167).
  Selenate => Adenylyl selenate. ATP + Selenate <=> Diphosphate + Adenylyl selenate (R04929, EC 2.7.7.4). Catalysed by sulfate adenylyltransferase: sat (BANAU_1510).
  L-Selenocysteine => L-Selenocystathionine. O-Phosphorylhomoserine + L-Selenocysteine <=> L-Selenocystathionine + Orthophosphate (R04944, EC 2.5.1.48). Catalysed by cystathionine gamma-synthase: yjcI (BANAU_1099).
  L-Selenocystathionine => Selenohomocysteine. L-Selenocystathionine + H2O <=> Selenohomocysteine + Ammonia + Pyruvate (R04941, EC 4.4.1.13). Catalysed by cysteine-S-conjugate beta-lyase: yjcJ (BANAU_1100); cysteine-S-conjugate beta-lyase: patB (BANAU_3043).
  Selenohomocysteine => L-Selenomethionine. Selenohomocysteine + 5-Methyltetrahydropteroyltri-L-glutamate <=> L-Selenomethionine + Tetrahydropteroyltri-L-glutamate (R09365, EC 2.1.1.13, 2.1.1.14). Catalysed by 5-methyltetrahydropteroyltriglutamate--homocysteine methyltransferase: metE (BANAU_1240); methionine synthase / methylenetetrahydrofolate reductase (NADH): yitJ (BANAU_1008).
  L-Selenomethionine => Selenomethionyl-tRNA(Met). ATP + L-Selenomethionine + tRNA(Met) <=> AMP + Diphosphate + Selenomethionyl-tRNA(Met) (R04773, EC 6.1.1.10). Catalysed by methionyl-tRNA synthetase: metS (BANAU_0038).
  L-Selenocysteine => L-Selenocystathionine. O-Succinyl-L-homoserine + L-Selenocysteine <=> L-Selenocystathionine + Succinate (R04946, EC 2.5.1.48). Catalysed by cystathionine gamma-synthase: yjcI.
  Selenite => Hydrogen selenide. Hydrogen selenide + 3 NADP+ + 3 H2O <=> Selenite + 3 NADPH + 5 H+ (R03596, EC 1.8.1.9). Catalysed by thioredoxin reductase (NADPH): trxB (BANAU_3382).
  Methylselenic acid => Methaneselenol. 2 NADPH + 2 H+ + Methylselenic acid <=> 2 NADP+ + 2 H2O + Methaneselenol (R09372, EC 1.8.1.9). Catalysed by thioredoxin reductase (NADPH): trxB.
